Organism: Oceanispirochaeta crateris K2, genome GCF_008329965.1 (Spirochaetota); 3 of 3 orthologous groups of one pathway present.

- LipA, Lipoate synthase (COG0320; EC 2.8.1.8): EXM22_RS10595 (WP_149486490.1, 294 aa), EXM22_RS17515 (WP_149487769.1, 305 aa)
  [[Fe-S] cluster scaffold protein carrying a second [4Fe-4S](2+) cluster] + N(6)-octanoyl-L-lysyl-[protein] + 2 oxidized [2Fe-2S]-[ferredoxin] + 2 S-adenosyl-L-methionine + 4 H(+) = [[Fe-S] cluster scaffold protein] + N(6)-[(R)-dihydrolipoyl]-L-lysyl-[protein] + 4 Fe(3+) + 2 hydrogen sulfide + 2 5'-deoxyadenosine + 2 L-methionine + 2 reduced [2Fe-2S]-[ferredoxin]
- LipB, Lipoate-protein ligase B (COG0321; EC 2.3.1.181): EXM22_RS10600 (WP_149486491.1, 217 aa)
  octanoyl-[ACP] + L-lysyl-[protein] = N(6)-octanoyl-L-lysyl-[protein] + holo-[ACP] + H(+)
- LplA, Lipoate-protein ligase A (COG0095; EC 6.3.1.20): EXM22_RS17685 (WP_149487797.1, 325 aa)
  L-lysyl-[lipoyl-carrier protein] + (R)-lipoate + ATP = N(6)-[(R)-lipoyl]-L-lysyl-[lipoyl-carrier protein] + AMP + diphosphate + H(+)

Pathway or system: Lipoate biosynthesis.
